One subsystem of EMBL GEMs Nocardia otitidiscaviarum NBRC 14405, a genome-scale metabolic model of Nocardia otitidiscaviarum NBRC 14405: 10 reactions and 11 genes.
The model file names no subsystems; reactions are grouped by the subsystem or pathway that their identifiers have in BiGG, VMH, KEGG or MetaCyc, so a group may be only a fragment of its pathway.

1. Glucose 6-phosphate dehydrogenase, EC 1.1.1.49
   D-Glucose 6-phosphate + Nicotinamide adenine dinucleotide phosphate <=> 6-phospho-D-glucono-1,5-lactone + H+ + Nicotinamide adenine dinucleotide phosphate - reduced  (cytosol)
   Genes: WP_081592519.1

2. 6-phosphogluconolactonase, EC 3.1.1.31
   6-phospho-D-glucono-1,5-lactone + H2O => 6-Phospho-D-gluconate + H+  (cytosol)
   Genes: WP_039814912.1

3. 6-phosphogluconate dehydratase, EC 4.2.1.12
   6-Phospho-D-gluconate => 2-Dehydro-3-deoxy-D-gluconate 6-phosphate + H2O  (cytosol)
   Genes: WP_039814820.1

4. 2-dehydro-3-deoxy-phosphogluconate aldolase, EC 4.1.2.55
   2-Dehydro-3-deoxy-D-gluconate 6-phosphate => Glyceraldehyde 3-phosphate + Pyruvate  (cytosol)
   Genes: WP_039812788.1

5. Transaldolase, EC 2.2.1.2
   Glyceraldehyde 3-phosphate + Sedoheptulose 7-phosphate <=> D-Erythrose 4-phosphate + D-Fructose 6-phosphate  (cytosol)
   Genes: WP_039814906.1

6. Transketolase, EC 2.2.1.1
   D-Erythrose 4-phosphate + D-Xylulose 5-phosphate <=> D-Fructose 6-phosphate + Glyceraldehyde 3-phosphate  (cytosol)
   Genes: WP_039814904.1

7. Transketolase, EC 2.2.1.1
   Alpha-D-Ribose 5-phosphate + D-Xylulose 5-phosphate <=> Glyceraldehyde 3-phosphate + Sedoheptulose 7-phosphate  (cytosol)
   Genes: WP_039814904.1

8. Phosphogluconate dehydrogenase, EC 1.1.1.44
   6-Phospho-D-gluconate + Nicotinamide adenine dinucleotide phosphate => CO2 + Nicotinamide adenine dinucleotide phosphate - reduced + D-Ribulose 5-phosphate  (cytosol)
   Genes: WP_029930250.1 or WP_039811776.1

9. Ribulose 5-phosphate 3-epimerase, EC 5.1.3.1
   D-Ribulose 5-phosphate <=> D-Xylulose 5-phosphate  (cytosol)
   Genes: WP_039814967.1

10. Ribose-5-phosphate isomerase, EC 5.3.1.6
   Alpha-D-Ribose 5-phosphate <=> D-Ribulose 5-phosphate  (cytosol)
   Genes: WP_029925897.1 or FOH10_RS23070

Subsystem: Pentose phosphate pathway